Glycogen biosynthesis in Atlanticothrix silvestris CENA357

Class: Glycan biosynthesis. Proteins placed by automatic annotation (unreviewed entries).

Member: glucose-1-phosphate adenylyltransferase (EC 2.7.7.27). Genes: glgC (I8751_22220, A0A8J7L4P2)
  alpha-D-glucose 1-phosphate + ATP + H(+) = ADP-alpha-D-glucose + diphosphate [RHEA:12120]
Member: starch synthase (EC 2.4.1.21). Genes: glgA (I8751_05070, A0A8J7H857)
  [(1->4)-alpha-D-glucosyl](n) + ADP-alpha-D-glucose = [(1->4)-alpha-D-glucosyl](n+1) + ADP + H(+) [RHEA:18189]
Other members. Genes: glgB (I8751_00060, A0A8J7KXJ8)
